MapMan bin: Amino acid metabolism > biosynthesis > glutamate family > glutamate-derived amino acids > ornithine > N2-acetylornithine:glutamate acetyltransferase
Species: Populus trichocarpa
Database: MapMan bin assignment (PLAZA 5.0)
Identifier: 4.1.1.1.1.5
Parent bin: Amino acid metabolism > biosynthesis > glutamate family > glutamate-derived amino acids > ornithine

Genes assigned to this bin (1):
- LOC18103861 (arginine biosynthesis bifunctional protein ArgJ, chloroplastic)
